Protein modification > phosphorylation > CMGC protein kinase superfamily > CDK protein kinase families > protein kinase (CDKC)
Tarenaya hassleriana, MapMan bin assignment (PLAZA 5.0)

Identifier: 18.4.3.1.3
Parent bin: Protein modification > phosphorylation > CMGC protein kinase superfamily > CDK protein kinase families

Genes assigned to this bin (2):
- THA.LOC104798934
- THA.LOC104801719
